Glutathione biosynthesis in Vibrio furnissii

Class: Sulfur metabolism. Proteins placed by automatic annotation (unreviewed entries).

Sub-pathway: glutathione from L-cysteine and L-glutamate
Step 1 of 2: glutamate--cysteine ligase (EC 6.3.2.2). Genes: gshA (AMR76_09020, A0A0Q2RQ63)
  L-cysteine + L-glutamate + ATP = gamma-L-glutamyl-L-cysteine + ADP + phosphate + H(+) [RHEA:13285]
Step 2 of 2: glutathione synthase (EC 6.3.2.3). Genes: gshB (AMR76_22220, A0A0Q2QU77)
  gamma-L-glutamyl-L-cysteine + glycine + ATP = glutathione + ADP + phosphate + H(+) [RHEA:13557]
